Organism: Vaccinium macrocarpon
Source: MapMan bin assignment (PLAZA 5.0)

Genes assigned to this bin (2):
- vmacro11499
- vmacro13851

MapMan bin: RNA biosynthesis > RNA polymerase II-dependent transcription > transcription co-activation > MEDIATOR complex > middle module > component MED10
Identifier: 15.3.4.4.2.4
Parent bin: RNA biosynthesis > RNA polymerase II-dependent transcription > transcription co-activation > MEDIATOR complex > middle module
